Gut microbiome atlas model msp_0915c: alpha-Linolenic acid metabolism
Organism: unclassified Candidatus Gastranaerophilales (metagenomic species pangenome msp_0915c)
6 reactions.
The model file names no subsystems; reactions are grouped by the subsystem or pathway that their identifiers have in BiGG, VMH, KEGG or MetaCyc, so a group may be only a fragment of its pathway.

- H2O + trans-2-Enoyl-OPC8-CoA → 3-Hydroxy-OPC8-CoA in the cytosol. rxn07679 (EC 4.2.1.17, 4.2.1.74), no gene assigned.
- NADH + H+ + 3-Oxo-OPC8-CoA → NAD + 3-Hydroxy-OPC8-CoA in the cytosol. rxn07680 (EC 1.1.1.35, 1.1.1.211), no gene assigned.
- H2O + trans-2-Enoyl-OPC6-CoA → 3-Hydroxy-OPC6-CoA in the cytosol. rxn07683 (EC 4.2.1.17, 4.2.1.74), no gene assigned.
- NADH + H+ + 3-Oxo-OPC6-CoA → NAD + 3-Hydroxy-OPC6-CoA in the cytosol. rxn07684 (EC 1.1.1.35, 1.1.1.211), no gene assigned.
- H2O + trans-2-Enoyl-OPC4-CoA → 3-Hydroxy-OPC4-CoA in the cytosol. rxn07687 (EC 4.2.1.17, 4.2.1.74), no gene assigned.
- NADH + H+ + 3-Oxo-OPC4-CoA → NAD + 3-Hydroxy-OPC4-CoA in the cytosol. rxn07688 (EC 1.1.1.35, 1.1.1.211), no gene assigned.